TCA cycle in Cellulomonas fimi ATCC 484

Genome GCF_000212695.1 (Actinomycetota); 11 of 16 orthologous groups present.

- GltA, Citrate synthase (COG0372; EC 2.3.3.16): CELF_RS12885 (WP_013771703.1, 371 aa), CELF_RS14585 (WP_013772040.1, 432 aa)
  oxaloacetate + acetyl-CoA + H2O = citrate + CoA + H(+)
- AcnA, Aconitase A (COG1048; EC 4.2.1.3): CELF_RS10810 (WP_013771293.1, 936 aa)
  citrate = D-threo-isocitrate
- Icd, Isocitrate dehydrogenase (COG0538; EC 1.1.1.42): CELF_RS05650 (WP_013770283.1, 405 aa)
  D-threo-isocitrate + NADP(+) = 2-oxoglutarate + CO2 + NADPH
- LeuB, Isocitrate dehydrogenase (COG0473; EC 1.1.1.42): CELF_RS13600 (WP_013771848.1, 355 aa)
  D-threo-isocitrate + NADP(+) = 2-oxoglutarate + CO2 + NADPH
- SucA, 2-oxoglutarate dehydrogenase complex, dehydrogenase (E1) component (COG0567; EC 1.2.4.2): CELF_RS13390 (WP_013771805.1, 1269 aa)
  N(6)-[(R)-lipoyl]-L-lysyl-[protein] + 2-oxoglutarate + H(+) = N(6)-[(R)-S(8)-succinyldihydrolipoyl]-L-lysyl-[protein] + CO2
- SucD, Succinyl-CoA synthetase, alpha subunit (COG0074; EC 6.2.1.5): CELF_RS05610 (WP_013770275.1, 293 aa)
  succinate + ATP + CoA = succinyl-CoA + ADP + phosphate
- SucC, Succinyl-CoA synthetase, beta subunit (COG0045; EC 6.2.1.5): CELF_RS05605 (WP_013770274.1, 393 aa)
  succinate + ATP + CoA = succinyl-CoA + ADP + phosphate
- SdhA, Succinate dehydrogenase, flavoprotein subunit (COG1053; EC 1.3.5.1): CELF_RS14480 (WP_013772018.1, 616 aa), CELF_RS16660 (WP_013772438.1, 724 aa)
  a quinone + succinate = fumarate + a quinol
- SdhB/FrdB, Succinate dehydrogenase, Fe-S protein subunit (COG0479; EC 1.3.5.1): CELF_RS14485 (WP_013772019.1, 253 aa)
  a quinone + succinate = fumarate + a quinol
- FumC, Fumarase hydratase, class II (COG0114; EC 4.2.1.2): CELF_RS14790 (WP_013772079.1, 475 aa)
  (S)-malate = fumarate + H2O
- Mdh, Malate dehydrogenase (COG0039; EC 1.1.1.37): CELF_RS05655 (WP_232014309.1, 341 aa), CELF_RS07975 (WP_013770745.1, 333 aa)
  (S)-malate + NAD(+) = oxaloacetate + NADH + H(+)
Not found in this genome: AcnB (COG1049), IcdM (COG2838), TtdA (COG1951), FumA (COG1838), AllD (COG2055)
